Organism: Chlamydomonas reinhardtii
Source: MapMan bin assignment (MapMan 3, JGI v5.5)

Genes assigned to this bin (19):
- CHLRE_09g398200v5 (uncharacterized protein)
- CHLRE_12g510350v5 (uncharacterized protein)
- CHLRE_07g320200v5 (uncharacterized protein)
- CHLRE_04g217925v5 (uncharacterized protein)
- CHLRE_11g479416v5 (uncharacterized protein)
- CHLRE_10g431050v5 (uncharacterized protein)
- CHLRE_12g515350v5 (uncharacterized protein)
- CHLRE_01g002861v5 (uncharacterized protein)
- CHLRE_12g515426v5 (uncharacterized protein)
- CHLRE_06g254275v5 (uncharacterized protein)
- CHLRE_09g400850v5 (uncharacterized protein)
- CHLRE_01g002824v5 (uncharacterized protein)
- CHLRE_12g539650v5 (uncharacterized protein)
- CHLRE_10g451600v5 (uncharacterized protein)
- CHLRE_03g174100v5 (uncharacterized protein)
- CHLRE_10g458350v5 (uncharacterized protein)
- CHLRE_02g115400v5 (uncharacterized protein)
- CHLRE_35g759247v5 (uncharacterized protein)
- CHLRE_06g254200v5 (uncharacterized protein)

MapMan bin: misc > myrosinases-lectin-jacalin
Identifier: 26.16
Parent bin: "misc
